# Cell cycle organisation > germline development > male germ cell division > transcription factor (DUO1)

Organism: Aquilegia oxysepala
Source: MapMan bin assignment (PLAZA 5.0)

Genes assigned to this bin (2):
- Aqoxy3G02808
- Aqoxy1G03180

Identifier: 13.7.1.1
Parent bin: Cell cycle organisation > germline development > male germ cell division
